MapMan bin: Phytohormone action > signalling peptides > NCRP (non-cysteine-rich-peptide) category > phytosulfokine activity > pythosulfokine peptide receptor (PSKR)
Species: Salvia bowleyana
Database: MapMan bin assignment (PLAZA 5.0)
Identifier: 11.10.1.2.2
Parent bin: Phytohormone action > signalling peptides > NCRP (non-cysteine-rich-peptide) category > phytosulfokine activity

Genes assigned to this bin (1):
- SalBow7G1868
